Pathway: Oxidative phosphorylation - Rhinichthys klamathensis goyatoka (western speckled dace)
KEGG pathway rkg00190
Organism: Rhinichthys klamathensis goyatoka (western speckled dace) (Eukaryotes > Animals > Fishes > Cypriniformes)
Projected from a reference pathway through KEGG orthologs, so not all of it need apply to this organism.
Class: Metabolism > Energy metabolism

Reactions:
* Succinate + Quinone => Fumarate + Hydroquinone. Quinone + Succinate <=> Hydroquinone + Fumarate (R02164, EC 1.3.5.1). Catalysed by succinate dehydrogenase (ubiquinone) flavoprotein subunit: sdha (130102334); succinate dehydrogenase (ubiquinone) iron-sulfur subunit: sdhb (130072726), 130102116; succinate dehydrogenase (ubiquinone) cytochrome b560 subunit: sdhc (130091894); succinate dehydrogenase (ubiquinone) membrane anchor subunit: sdhdb (130096818).
* Ubiquinone + NADH + H+ => Ubiquinol + NAD+. Ubiquinone + NADH + H+ + 4 H+ <=> Ubiquinol + NAD+ + 4 H+ (R11945, EC 7.1.1.2). Catalysed by NADH-ubiquinone oxidoreductase chain 2: 130077634, 130077637, 130077640, 130077643; NADH-ubiquinone oxidoreductase chain 4: 130077645, 130077647, 130077649, 130077651; NADH-ubiquinone oxidoreductase chain 5: 130077644, 130077646, 130077648, 130077650; NADH dehydrogenase (ubiquinone) Fe-S protein 1: ndufs1 (130101361); NADH dehydrogenase (ubiquinone) Fe-S protein 2: ndufs2 (130091405); NADH dehydrogenase (ubiquinone) Fe-S protein 3: ndufs3 (130069755); NADH dehydrogenase (ubiquinone) Fe-S protein 7: ndufs7 (130100878); NADH dehydrogenase (ubiquinone) Fe-S protein 8: ndufs8a (130076285), ndufs8b (130084714); NADH dehydrogenase (ubiquinone) flavoprotein 1: ndufv1 (130070818); NADH dehydrogenase (ubiquinone) flavoprotein 2: ndufv2 (130105599).
* Ubiquinone + Succinate <=> Ubiquinol + Fumarate (R13223, EC 1.3.5.1). Catalysed by succinate dehydrogenase (ubiquinone) flavoprotein subunit: sdha; succinate dehydrogenase (ubiquinone) iron-sulfur subunit: sdhb, 130102116.

Other genes on the map:
* 130094832: cytochrome b-c1 complex subunit Rieske, mitochondrial-like [K00411; EC 7.1.1.8]
* 130077652: LOW QUALITY PROTEIN: cytochrome b-like [K00412]
* 130077653: LOW QUALITY PROTEIN: cytochrome b-like [K00412]
* 130077654: LOW QUALITY PROTEIN: cytochrome b-like [K00412]
* 130077655: LOW QUALITY PROTEIN: cytochrome b-like [K00412]
* cyc1 (130104071): ubiquinol-cytochrome c reductase cytochrome c1 subunit [K00413]
* 130072207: cytochrome b-c1 complex subunit 2, mitochondrial [K00415]
* uqcrc2b (130080490): cytochrome b-c1 complex subunit 2, mitochondrial isoform X1 [K00415]
* 130094514: cytochrome b-c1 complex subunit 6, mitochondrial-like [K00416]
* uqcrh (130100586): cytochrome b-c1 complex subunit 6, mitochondrial [K00416]
* uqcrb (130084243): ubiquinol-cytochrome c reductase subunit 7 [K00417]
* uqcrq (130103939): ubiquinol-cytochrome c reductase subunit 8 [K00418]
* uqcr11 (130106521): ubiquinol-cytochrome c reductase subunit 10 [K00420]
* ppa1b (130077617): inorganic pyrophosphatase [K01507; EC 3.6.1.1]
* ppa2 (130099374): inorganic pyrophosphatase [K01507; EC 3.6.1.1]
* atp5pb (130094599): F-type H+-transporting ATPase subunit b [K02127]
* atp5mc3a (130070209): F-type H+-transporting ATPase subunit c [K02128]
* atp5mc1 (130070312): F-type H+-transporting ATPase subunit c [K02128]
* atp5mc3b (130101399): F-type H+-transporting ATPase subunit c [K02128]
* atp5mf (130095003): F-type H+-transporting ATPase subunit f [K02130]
* si:dkey-22n8.3 (130085510): F-type H+-transporting ATPase subunit 6 [K02131]
* atp5f1b (130086617): F-type H+-transporting ATPase subunit beta [K02133; EC 7.1.2.2]
* atp5f1d (130089226): F-type H+-transporting ATPase subunit delta [K02134]
* atp5f1e (130104086): F-type H+-transporting ATPase subunit epsilon [K02135]
* atp5f1c (130092560): F-type H+-transporting ATPase subunit gamma [K02136]
* atp5po (130069218): F-type H+-transporting ATPase subunit O [K02137]
* atp5pd (130106560): F-type H+-transporting ATPase subunit d [K02138]
* atp5mg (130079466): F-type H+-transporting ATPase subunit g [K02140]
* atp6v1h (130101709): V-type H+-transporting ATPase subunit H [K02144]
* atp6v1aa (130071226): V-type H+-transporting ATPase subunit A [K02145; EC 7.1.2.2]
* atp6v1ab (130083860): V-type H+-transporting ATPase subunit A [K02145; EC 7.1.2.2]
* atp6v0d1 (130099590): V-type H+-transporting ATPase subunit d [K02146]
* atp6v1b2a (130070589): V-type H+-transporting ATPase subunit B [K02147]
* atp6v1b2b (130087061): V-type H+-transporting ATPase subunit B [K02147]
* atp6v1c1b (130069801): V-type H+-transporting ATPase subunit C [K02148]
* atp6v1c2 (130088873): V-type H+-transporting ATPase subunit C [K02148]
* atp6v1c1a (130091509): V-type H+-transporting ATPase subunit C [K02148]
* atp6v1d (130096173): V-type H+-transporting ATPase subunit D [K02149]
* atp6v1e1b (130069517): V-type H+-transporting ATPase subunit E [K02150]
* atp6v1e1a (130085291): V-type H+-transporting ATPase subunit E [K02150]
* atp6v1f (130072241): V-type H+-transporting ATPase subunit F [K02151]
* atp6v1g1 (130086769): V-type H+-transporting ATPase subunit G [K02152]
* atp6v0e1 (130072504): V-type H+-transporting ATPase subunit e [K02153]
* atp6v0e2 (130094665): V-type H+-transporting ATPase subunit e [K02153]
* 130071196: V-type H+-transporting ATPase subunit a [K02154]
* 130075265: V-type H+-transporting ATPase subunit a [K02154]
* tcirg1a (130076280): V-type H+-transporting ATPase subunit a [K02154]
* tcirg1b (130076445): V-type H+-transporting ATPase subunit a [K02154]
* atp6v0a2b (130078498): V-type H+-transporting ATPase subunit a [K02154]
* si:ch73-173p19.2 (130084112): V-type H+-transporting ATPase subunit a [K02154]
* atp6v0a1b (130084413): V-type H+-transporting ATPase subunit a [K02154]
* atp6v0a2a (130087113): V-type H+-transporting ATPase subunit a [K02154]
* atp6v0ca (130075260): V-type H+-transporting ATPase 16kDa proteolipid subunit [K02155]
* atp6v0cb (130096981): V-type H+-transporting ATPase 16kDa proteolipid subunit [K02155]
* cox10 (130080142): protoheme IX farnesyltransferase, mitochondrial [K02257; EC 2.5.1.141]
* cox11 (130102815): cytochrome c oxidase assembly protein COX11, mitochondrial [K02258]
* cox15 (130103853): cytochrome c oxidase assembly protein COX15 homolog [K02259; EC 1.17.99.9]
* 130076936: cytochrome c oxidase copper chaperone [K02260]
* 130077635: LOW QUALITY PROTEIN: cytochrome c oxidase subunit 2-like [K02261]
* 130077636: LOW QUALITY PROTEIN: cytochrome c oxidase subunit 2-like [K02261]
* 130077639: LOW QUALITY PROTEIN: cytochrome c oxidase subunit 2-like [K02261]
* 130077641: LOW QUALITY PROTEIN: cytochrome c oxidase subunit 2-like [K02261]
* 130081697: cytochrome c oxidase subunit 4 isoform 2, mitochondrial [K02263]
* 130104477: cytochrome c oxidase subunit 5a [K02264]
* 130079069: cytochrome c oxidase subunit 5B, mitochondrial [K02265]
* 130104032: cytochrome c oxidase subunit 6c [K02268]
* 130095477: cytochrome c oxidase subunit 7b [K02271]
* 130069489: cytochrome c oxidase subunit 7c [K02272]
* 130078110: cytochrome c oxidase subunit 8 [K02273]
* si:dkey-85n7.8 (130091853): cytochrome c oxidase subunit 8 [K02273]
* 130095587: cytochrome c oxidase subunit 8 [K02273]
* atp6v0b (130074035): V-type H+-transporting ATPase 21kDa proteolipid subunit [K03661]
* atp6ap1a (130079540): V-type H+-transporting ATPase S1 subunit [K03662]
* atp6ap1b (130102223): V-type H+-transporting ATPase S1 subunit [K03662]
* ndufs4 (130085028): NADH dehydrogenase (ubiquinone) Fe-S protein 4 [K03937]
* ndufs5 (130089981): NADH dehydrogenase (ubiquinone) Fe-S protein 5 [K03938]
* ndufs6 (130106551): NADH dehydrogenase (ubiquinone) Fe-S protein 6 [K03939]
* ndufv3 (130075962): NADH dehydrogenase (ubiquinone) flavoprotein 3 [K03944]
* ndufa1 (130072986): NADH dehydrogenase (ubiquinone) 1 alpha subcomplex subunit 1 [K03945]
* ndufa3 (130090888): NADH dehydrogenase (ubiquinone) 1 alpha subcomplex subunit 3 [K03947]
* coxfa4a (130075304): NADH dehydrogenase (ubiquinone) 1 alpha subcomplex subunit 4 [K03948]
* 130079685: NADH dehydrogenase (ubiquinone) 1 alpha subcomplex subunit 4 [K03948]
* coxfa4b (130080424): NADH dehydrogenase (ubiquinone) 1 alpha subcomplex subunit 4 [K03948]
* ndufa4l2a (130102449): NADH dehydrogenase (ubiquinone) 1 alpha subcomplex subunit 4 [K03948]
* ndufa5 (130080116): NADH dehydrogenase (ubiquinone) 1 alpha subcomplex subunit 5 [K03949]
* ndufa6 (130105992): NADH dehydrogenase (ubiquinone) 1 alpha subcomplex subunit 6 [K03950]
* ndufa7 (130082026): NADH dehydrogenase (ubiquinone) 1 alpha subcomplex subunit 7 [K03951]
* ndufa8 (130087159): NADH dehydrogenase (ubiquinone) 1 alpha subcomplex subunit 8 [K03952]
* ndufa9a (130085284): NADH dehydrogenase (ubiquinone) 1 alpha subcomplex subunit 9 [K03953]
* ndufa10 (130085916): NADH dehydrogenase (ubiquinone) 1 alpha subcomplex subunit 10 [K03954]
* ndufab1b (130075823): NADH dehydrogenase (ubiquinone) 1 alpha/beta subcomplex 1, acyl-carrier protein [K03955]
* ndufab1a (130096872): NADH dehydrogenase (ubiquinone) 1 alpha/beta subcomplex 1, acyl-carrier protein [K03955]
* ndufa11 (130100851): NADH dehydrogenase (ubiquinone) 1 alpha subcomplex subunit 11 [K03956]
* ndufb2 (130082670): NADH dehydrogenase (ubiquinone) 1 beta subcomplex subunit 2 [K03958]
* ndufb4 (130083938): NADH dehydrogenase (ubiquinone) 1 beta subcomplex subunit 4 [K03960]
* ndufb5 (130079551): NADH dehydrogenase (ubiquinone) 1 beta subcomplex subunit 5 [K03961]
* ndufb6 (130099429): NADH dehydrogenase (ubiquinone) 1 beta subcomplex subunit 6 [K03962]
* ndufb8 (130077957): NADH dehydrogenase (ubiquinone) 1 beta subcomplex subunit 8 [K03964]
* ndufb9 (130072175): NADH dehydrogenase (ubiquinone) 1 beta subcomplex subunit 9 [K03965]
* ndufb10 (130106049): NADH dehydrogenase (ubiquinone) 1 beta subcomplex subunit 10 [K03966]
* ndufc2 (130091070): NADH dehydrogenase (ubiquinone) 1 subunit C2 [K03968]
* 130101287: cytochrome c [K08738]
* ndufb11 (130091578): NADH dehydrogenase (ubiquinone) 1 beta subcomplex subunit 11 [K11351]
* ndufa12 (130092358): NADH dehydrogenase (ubiquinone) 1 alpha subcomplex subunit 12 [K11352]
* ndufa13 (130069773): NADH dehydrogenase (ubiquinone) 1 alpha subcomplex subunit 13 [K11353]
* lhpp (130069715): phospholysine phosphohistidine inorganic pyrophosphate phosphatase [K11725; EC 3.6.1.1, 3.1.3.-]

Modules complete in this genome:
* NADH dehydrogenase (ubiquinone) Fe-S protein/flavoprotein complex, mitochondria (M00143)
* Succinate dehydrogenase (ubiquinone) (M00148)
* Cytochrome bc1 complex respiratory unit (M00151)
* V-type ATPase, eukaryotes (M00160)
